# External stimuli response > light > red/far red light > substrate adaptor of  phytochrome signalling SCF ubiquitin ligase (EID1)

Organism: Coffea canephora
Source: MapMan bin assignment (PLAZA 5.0)

Genes assigned to this bin (1):
- Cc01_g20770

Identifier: 26.1.1.4
Parent bin: External stimuli response > light > red/far red light
